Organism: Coffea canephora
Source: MapMan bin assignment (PLAZA 5.0)

Genes assigned to this bin (1):
- Cc08_g05680

MapMan bin: RNA processing > RNA modification > thiolation > CTU1-URM1 pathway > adenylyltransferase (CNX5)
Identifier: 16.5.5.1.3
Parent bin: RNA processing > RNA modification > thiolation > CTU1-URM1 pathway
